Organism: Nitrincola iocasae. Proteins placed by automatic annotation (unreviewed entries).

Sub-pathway: dUMP from dCTP (dUTP route)
Step 1 of 2: dCTP deaminase (EC 3.5.4.13). Genes: dcd (F5I99_07130, A0A5J6LCR0)
  dCTP + H2O + H(+) = dUTP + NH4(+) [RHEA:22680]
Step 2 of 2: dUTP diphosphatase (EC 3.6.1.23). Genes: dut (F5I99_17815, A0A5J6LHX4)
  dUTP + H2O = dUMP + diphosphate + H(+) [RHEA:10248]

Pathway: dUMP biosynthesis (pyrimidine metabolism) in Nitrincola iocasae.
